A KEGG organism pathway
Organism: Chitinophaga pendula (Prokaryotes > Bacteria > Bacteroidota > Chitinophaga)
The steps and any description are KEGG's general ones. This genome's genes are matched to them by orthology.
Only part of this genome's gene assignments is listed here.

Reactions
  O-Phospho-L-serine => N-[(2S)-2-Amino-2-carboxyethyl]-L-glutamate. O-Phospho-L-serine + L-Glutamate <=> N-[(2S)-2-Amino-2-carboxyethyl]-L-glutamate + Orthophosphate (R11705, EC 2.5.1.140). Catalysed by N-(2-amino-2-carboxyethyl)-L-glutamate synthase: sbnA (KTO58_05825), sbnA (KTO58_08135).

This pathway is Biosynthesis of various antibiotics - Chitinophaga pendula.
KEGG pathway chf00998
Class: Metabolism > Biosynthesis of other secondary metabolites
